Organism: Pseudacidovorax intermedius. Proteins placed by automatic annotation (unreviewed entries).

Sub-pathway: phenylpyruvate from prephenate
Step 1 of 1: prephenate dehydratase (EC 4.2.1.51); chorismate mutase (EC 5.4.99.5). Genes: NS331_10650 (A0A147GW97), DFR41_102391 (A0A370FK16)
  prephenate + H(+) = 3-phenylpyruvate + CO2 + H2O [RHEA:21648]
  chorismate = prephenate [RHEA:13897]

Pathway: L-phenylalanine biosynthesis (amino-acid biosynthesis) in Pseudacidovorax intermedius.
